Organism: Plenodomus tracheiphilus IPT5. Proteins placed by automatic annotation (unreviewed entries).

Other members. Genes: T440DRAFT_556471 (A0A6A7B2Q9)

Pathway: L-alanine degradation via transaminase pathway (amino-acid degradation) in Plenodomus tracheiphilus IPT5.
